MapMan bin: Protein homeostasis > ubiquitin-proteasome system > ubiquitin-fold protein conjugation > ubiquitin conjugation (ubiquitylation) > polyubiquitination > Ubc13-Uev1 conjugating E2 complex
Species: Anthoceros agrestis
Database: MapMan bin assignment (PLAZA 5.0)
Identifier: 19.2.2.1.5.1
Parent bin: Protein homeostasis > ubiquitin-proteasome system > ubiquitin-fold protein conjugation > ubiquitin conjugation (ubiquitylation) > polyubiquitination
Child terms with annotated genes: Protein homeostasis > ubiquitin-proteasome system > ubiquitin-fold protein conjugation > ubiquitin conjugation (ubiquitylation) > polyubiquitination > Ubc13-Uev1 conjugating E2 complex > component Ubc13 (1); Protein homeostasis > ubiquitin-proteasome system > ubiquitin-fold protein conjugation > ubiquitin conjugation (ubiquitylation) > polyubiquitination > Ubc13-Uev1 conjugating E2 complex > component Uev1 (1)

Protein homeostasis > ubiquitin-proteasome system > ubiquitin-fold protein conjugation > ubiquitin conjugation (ubiquitylation) > polyubiquitination > Ubc13-Uev1 conjugating E2 complex > component Ubc13 (1):
- AagrBONN_evm.TU.Sc2ySwM_344.3295

Protein homeostasis > ubiquitin-proteasome system > ubiquitin-fold protein conjugation > ubiquitin conjugation (ubiquitylation) > polyubiquitination > Ubc13-Uev1 conjugating E2 complex > component Uev1 (1):
AagrBONN_evm.TU.Sc2ySwM_344.181
